# Benzoate degradation - Corynebacterium striatum
KEGG pathway cstr00362
Organism: Corynebacterium striatum (Prokaryotes > Bacteria > Actinomycetota > Corynebacterium)
Genes are placed on KEGG's reference pathway by orthology. The organism may not use every step.
Class: Metabolism > Xenobiotics biodegradation and metabolism

Reactions
2-Hydroxymuconate <=> gamma-Oxalocrotonate (R03966, EC 5.3.2.6). Catalysed by 4-oxalocrotonate tautomerase: CBE89_13185.
3-Hydroxypimeloyl-CoA => 3-Oxopimeloyl-CoA. 3-Hydroxypimeloyl-CoA + NAD+ <=> 3-Oxopimeloyl-CoA + NADH + H+ (R05305, EC 1.1.1.35). Catalysed by 3-hydroxyacyl-CoA dehydrogenase: CBE89_10600.
Glutaryl-CoA => Crotonoyl-CoA. Glutaryl-CoA + Electron-transferring flavoprotein <=> Crotonoyl-CoA + Reduced electron-transferring flavoprotein + CO2 (R02488, EC 1.3.8.6). Catalysed by glutaryl-CoA dehydrogenase: CBE89_10610.
(S)-3-Hydroxybutanoyl-CoA => Acetoacetyl-CoA. (S)-3-Hydroxybutanoyl-CoA + NADP+ <=> Acetoacetyl-CoA + NADPH + H+ (R01976, EC 1.1.1.157). Catalysed by 3-hydroxybutyryl-CoA dehydrogenase: CBE89_01595.
Acetoacetyl-CoA => Acetyl-CoA. 2 Acetyl-CoA <=> CoA + Acetoacetyl-CoA (R00238, EC 2.3.1.9). Catalysed by acetyl-CoA C-acetyltransferase: CBE89_03070, CBE89_10595.
